Pathway: Lysine biosynthesis - Lentisphaerota bacterium zth2
KEGG pathway lbv00300
Organism: Lentisphaerota bacterium zth2 (Prokaryotes > Bacteria > Lentisphaerota > unclassified Lentisphaerota)
The steps and any description are KEGG's general ones. This genome's genes are matched to them by orthology.
Only part of this genome's gene assignments is listed here.
Class: Metabolism > Amino acid metabolism

## Reactions
* 4-Phospho-L-aspartate => L-Aspartate 4-semialdehyde. L-Aspartate 4-semialdehyde + Orthophosphate + NADP+ <=> 4-Phospho-L-aspartate + NADPH + H+ (R02291, EC 1.2.1.11). Catalysed by aspartate-semialdehyde dehydrogenase: JYG24_02315.
* L-Aspartate 4-semialdehyde => (2S,4S)-4-Hydroxy-2,3,4,5-tetrahydrodipicolinate. L-Aspartate 4-semialdehyde + Pyruvate <=> (2S,4S)-4-Hydroxy-2,3,4,5-tetrahydrodipicolinate + H2O (R10147, EC 4.3.3.7). Catalysed by 4-hydroxy-tetrahydrodipicolinate synthase: JYG24_06745.
* meso-2,6-Diaminoheptanedioate => L-Lysine. meso-2,6-Diaminoheptanedioate <=> L-Lysine + CO2 (R00451, EC 4.1.1.20). Catalysed by diaminopimelate decarboxylase: lysA (JYG24_03885).
* N-Succinyl-2-L-amino-6-oxoheptanedioate <=> N-Succinyl-LL-2,6-diaminoheptanedioate. N-Succinyl-LL-2,6-diaminoheptanedioate + 2-Oxoglutarate <=> N-Succinyl-2-L-amino-6-oxoheptanedioate + L-Glutamate (R04475, EC 2.6.1.17). Catalysed by acetylornithine/N-succinyldiaminopimelate aminotransferase: JYG24_02630.
* UDP-N-acetylmuramoyl-L-alanyl-gamma-D-glutamyl-meso-2,6-diaminopimelate => UDP-N-acetylmuramoyl-L-alanyl-D-glutamyl-6-carboxy-L-lysyl-D-alanyl-D-alanine. ATP + UDP-N-acetylmuramoyl-L-alanyl-gamma-D-glutamyl-meso-2,6-diaminopimelate + D-Alanyl-D-alanine <=> ADP + Orthophosphate + UDP-N-acetylmuramoyl-L-alanyl-D-glutamyl-6-carboxy-L-lysyl-D-alanyl-D-alanine (R04617, EC 6.3.2.10). Catalysed by UDP-N-acetylmuramoyl-tripeptide--D-alanyl-D-alanine ligase: murF (JYG24_01035).
* L-Homoserine <=> L-Aspartate 4-semialdehyde. L-Homoserine + NAD+ <=> L-Aspartate 4-semialdehyde + NADH + H+ (R01773, EC 1.1.1.3). Catalysed by homoserine dehydrogenase: JYG24_09555.
* L-Homoserine <=> L-Aspartate 4-semialdehyde. L-Homoserine + NADP+ <=> L-Aspartate 4-semialdehyde + NADPH + H+ (R01775, EC 1.1.1.3). Catalysed by homoserine dehydrogenase: JYG24_09555.

## Modules complete in this genome
* Lysine biosynthesis, DAP aminotransferase pathway, aspartate => lysine (M00527)
